Organism: Mangrovivirga cuniculi. Proteins placed by automatic annotation (unreviewed entries).

Sub-pathway: IMP from hypoxanthine
Step 1 of 1: hypoxanthine phosphoribosyltransferase (EC 2.4.2.8). Genes: hpt (DCC35_05855, A0A4D7JNH7)
  GMP + diphosphate = guanine + 5-phospho-alpha-D-ribose 1-diphosphate [RHEA:25424]
  IMP + diphosphate = hypoxanthine + 5-phospho-alpha-D-ribose 1-diphosphate [RHEA:17973]

Pathway: IMP biosynthesis via salvage pathway (purine metabolism) in Mangrovivirga cuniculi.
